KDO(2)-lipid A biosynthesis in Hyphomonas adhaerens MHS-3

Class: Glycolipid biosynthesis. Proteins placed by automatic annotation (unreviewed entries).

Other members. Genes: acpP (HAD_11945, A0A069E8D9)
